7,8-dihydroneopterin triphosphate biosynthesis in Brenneria alni

Class: Cofactor biosynthesis. Proteins placed by automatic annotation (unreviewed entries).

Sub-pathway: 7,8-dihydroneopterin triphosphate from GTP
Step 1 of 1: GTP cyclohydrolase I (EC 3.5.4.16). Genes: folE (BIY29_03355, A0A421DSE8)
  GTP + H2O = 7,8-dihydroneopterin 3'-triphosphate + formate + H(+) [RHEA:17473]
